16bestgem Ectocarpus fasciculatus MALE: tRNA methylation (yeast)
Organism: Ectocarpus fasciculatus
14 reactions and 32 genes.

reaction | equation | compartment | EC | gene rule | PMID
S-adenosyl-L-methionine:tRNA (cytosine34-C5)-methyltransferase | S-adenosyl-L-methionine + a cytosine34 in tRNA precursor → H+ + S-adenosyl-L-homocysteine + a 5 methylcytosine34 in tRNA precursor | cytosol | - | (E_fasciculatus_M_contig105_1005_1) or (E_fasciculatus_M_contig83_17966_1) or (E_fasciculatus_M_contig54_14590_1) or (E_fasciculatus_M_contig141_3443_1) or (E_fasciculatus_M_contig141_3446_1 and E_fasciculatus_M_contig141_3444_1) or (E_fasciculatus_M_contig141_3444_1) or (E_fasciculatus_M_contig1_157_1) or (E_fasciculatus_M_contig141_3446_1 and E_fasciculatus_M_contig141_3443_1 and E_fasciculatus_M_contig141_3444_1) or (E_fasciculatus_M_contig141_3446_1) | -
S-adenosyl-L-methionine:tRNA (cytosine-C5)-methyltransferase | S-adenosyl-L-methionine + a cytosine40 in tRNA precursor → S-adenosyl-L-homocysteine + a 5 methylcytosine40 in tRNA precursor + H+ | cytosol | - | (E_fasciculatus_M_contig54_14590_1) or (E_fasciculatus_M_contig105_1005_1) or (E_fasciculatus_M_contig83_17966_1) or (E_fasciculatus_M_contig1_157_1) | -
S-adenosyl-L-methionine:tRNA (cytosine-C5)-methyltransferase | S-adenosyl-L-methionine + a cytosine48 in tRNA → S-adenosyl-L-homocysteine + a 5-methylcytosine48 in tRNA + H+ | cytosol | - | (E_fasciculatus_M_contig54_14590_1) or (E_fasciculatus_M_contig83_17966_1) or (E_fasciculatus_M_contig105_1005_1) or (E_fasciculatus_M_contig1_157_1) | -
S-adenosyl-L-methionine:tRNA (cytosine-C5)-methyltransferase | S-adenosyl-L-methionine + a cytosine49 in tRNA → S-adenosyl-L-homocysteine + a 5-methylcytosine49 in tRNA + H+ | cytosol | - | (E_fasciculatus_M_contig54_14590_1) or (E_fasciculatus_M_contig105_1005_1) or (E_fasciculatus_M_contig83_17966_1) or (E_fasciculatus_M_contig1_157_1) | -
S-adenosyl-L-methionine:tRNA (cytidine32/guanosine34-2'-O)-methyltransferase | S-adenosyl-L-methionine + a guanosine34 in tRNA → a 2'-O-methylguanosine34 in tRNA + S-adenosyl-L-homocysteine + H+ | cytosol | - | E_fasciculatus_M_contig10_688_1 | -
N(2),N(2)-dimethylguanosine tRNA methyltransferase | S-adenosyl-L-methionine + a guanine10 in tRNA → an N2-methylguanine10 in tRNA + S-adenosyl-L-homocysteine + H+ | cytosol | - | (E_fasciculatus_M_contig134_2969_1 and E_fasciculatus_M_contig134_2967_1) or (E_fasciculatus_M_contig153_4138_1) or (E_fasciculatus_M_contig92_18696_1) or (E_fasciculatus_M_contig134_2969_1) or (E_fasciculatus_M_contig48_13710_1) or (E_fasciculatus_M_contig73_17031_1 and E_fasciculatus_M_contig110_1431_1 and E_fasciculatus_M_contig515_14337_1 and E_fasciculatus_M_contig515_14342_1 and E_fasciculatus_M_contig515_14336_1 and E_fasciculatus_M_contig110_1433_1) | -
S-adenosyl-L-methionine:tRNA (guanine26-N2)-dimethyltransferase | S-adenosyl-L-methionine + a guanine26 in tRNA → an N2-methylguanine26 in tRNA + S-adenosyl-L-homocysteine + H+ | cytosol | - | (E_fasciculatus_M_contig2_6437_1) or (E_fasciculatus_M_contig126_2417_1) or (E_fasciculatus_M_contig5_14043_1) or (E_fasciculatus_M_contig126_2417_1 and E_fasciculatus_M_contig2_6437_1) or (E_fasciculatus_M_contig5_14042_1) | -
S-adenosyl-L-methionine:tRNA (guanine26-N2)-dimethyltransferase | S-adenosyl-L-methionine + an N2-methylguanine26 in tRNA → an N2dimethylguanine26 in tRNA + H+ + S-adenosyl-L-homocysteine | cytosol | - | (E_fasciculatus_M_contig2_6437_1) or (E_fasciculatus_M_contig126_2417_1) or (E_fasciculatus_M_contig5_14043_1) or (E_fasciculatus_M_contig5_14042_1) or (E_fasciculatus_M_contig126_2417_1 and E_fasciculatus_M_contig2_6437_1) | -
ABH8 | S-adenosyl-L-methionine + a carboxymethyluridine34 in tRNA → a 5-(2-methoxy-2-oxoethyl)uridine34 in tRNA + S-adenosyl-L-homocysteine | cytosol | - | (E_fasciculatus_M_contig22_7368_1) or (E_fasciculatus_M_contig367_11576_1) or (E_fasciculatus_M_contig23_7771_1) or (E_fasciculatus_M_contig23_7771_1 and E_fasciculatus_M_contig22_7368_1) | -
Gcd10p-Gcd14p | S-adenosyl-L-methionine + an adenine58 in tRNA → S-adenosyl-L-homocysteine + an N1-methyladenine58 in tRNA + H+ | cytosol | - | (E_fasciculatus_M_contig64_15919_1) or (E_fasciculatus_M_contig330_10960_1) or (E_fasciculatus_M_contig138_3172_1) or (E_fasciculatus_M_contig29_9552_1) | -
S-adenosyl-L-methionine:tRNAPro/His/Gly(GCC) (cytidine/adenosine4-2'-O)-methyltransferase | S-adenosyl-L-methionine + a cytidine4 in tRNAPro → S-adenosyl-L-homocysteine + a 2'-O-methylcytidine4 in tRNAPro + H+ | cytosol | - | (E_fasciculatus_M_contig48_13710_1) or (E_fasciculatus_M_contig259_8602_1) | -
S-adenosyl-L-methionine:tRNAPro/His/Gly(GCC) (cytidine/adenosine4-2'-O)-methyltransferase | S-adenosyl-L-methionine + a cytidine4 in tRNAGly → S-adenosyl-L-homocysteine + a 2'-O-methylcytidine4 in tRNAGly (GCC) + H+ | cytosol | - | (E_fasciculatus_M_contig48_13710_1) or (E_fasciculatus_M_contig259_8602_1) | -
S-adenosyl-L-methionine:tRNAPro/His/Gly(GCC) (cytidine/adenosine4-2'-O)-methyltransferase | S-adenosyl-L-methionine + an adenosine4 in tRNAHis → H+ + S-adenosyl-L-homocysteine + a 2'-O-methyladenosine4 in tRNAHis | cytosol | - | (E_fasciculatus_M_contig259_8602_1) or (E_fasciculatus_M_contig48_13710_1) | -
RXN-14517 | S-adenosyl-L-methionine + guanine37 in tRNAPhe → an N1-methylguanine37 in tRNAPhe + S-adenosyl-L-homocysteine + H+ | cytosol | - | E_fasciculatus_M_contig252_8471_1 | -